Organism: Parvibaculum sedimenti. Proteins placed by automatic annotation (unreviewed entries).

Sub-pathway: UMP from uracil
Step 1 of 1: uracil phosphoribosyltransferase (EC 2.4.2.9). Genes: upp (F2P47_06710, A0A6N6VIL2)
  UMP + diphosphate = 5-phospho-alpha-D-ribose 1-diphosphate + uracil [RHEA:13017]

Pathway: UMP biosynthesis via salvage pathway (pyrimidine metabolism) in Parvibaculum sedimenti.
